Target: Prkcq
Organism: Rattus norvegicus (translated from human by orthology)
Evidence: text mining, prediction, high-throughput screens or automatic expansion of pathway diagrams; not curated as such by hand
Identifier: F1LM10

Text-mined or predicted regulation:
- Cck (Cholecystokinin) acts on Prkcq [REACH; PMID 21810446]
- Map4k2 acts on Prkcq [REACH; PMID 26090489]
- Rps6ka3 acts on Prkcq [NetworKIN; PMID 17570479]
- A6HC66 regulates transcription of Prkcq [PAZAR, DoRothEA confidence D; PMID 21447827]
- Ebf1 (Transcription factor COE1) induces transcription of Prkcq [ExTRI; PMID 24657615]
- F7FAC1 induces transcription of Prkcq [ExTRI; PMID 22586032]
- Jund (Transcription factor JunD) induces transcription of Prkcq [ExTRI; PMID 16264271]
- Myc (Myc proto-oncogene protein) induces transcription of Prkcq [ExTRI; PMID 15345217]
- Ssrp1 (FACT complex subunit SSRP1) induces transcription of Prkcq [ExTRI; PMID 16264271]
- Transcription factors without a cited paper, each regulates transcription of Prkcq: A0A8I5ZMQ8 [HOCOMOCO, JASPAR, PAZAR, DoRothEA confidence C]; A0A8I5ZY95, A6K0R2, Elf3, Maf, Stat5b [ReMap, DoRothEA confidence D]; A6HIJ2 [ARACNe-GTEx, ReMap, DoRothEA confidence C]; Egr1, Esr1, Ets1, Hnf4a, Tal1, Tfap2c, Zfp263 [PAZAR, DoRothEA confidence D]; Foxa1, Gata2 [JASPAR, PAZAR, DoRothEA confidence C]; Gata3 [ARACNe-GTEx, HOCOMOCO, JASPAR, PAZAR, DoRothEA confidence B]; Spi1 [HOCOMOCO, PAZAR, DoRothEA confidence C]